2605433.3 (emmamglass/ProbioticsAndWomensHealth): Glycerophospholipid metabolism
Organism: Sphingobacterium phlebotomi
23 reactions and 37 genes.
The model file names no subsystems; reactions are grouped by the subsystem or pathway that their identifiers have in BiGG, VMH, KEGG or MetaCyc, so a group may be only a fragment of its pathway.
The model names genes by KEGG entries, such as dal:Dalk_2094. These are probably homologs, not this organism's own genes.

1. L-2-Lysophosphatidylethanolamine aldehydohydrolase, EC 3.1.1.5
   L-1-Lysophosphatidylethanolamine + H2O <-> Carboxylic acid + H+ + Glycerophosphoethanolamine  (cytosol)
   Genes: dal:Dalk_2094 or aym:YM304_37040

2. 1-Acyl-sn-glycero-3-phosphoethanolamine aldehydohydrolase, EC 3.1.1.5
   L-2-Lysophosphatidylethanolamine + H2O <-> Carboxylic acid + H+ + Glycerophosphoethanolamine  (cytosol)
   Genes: dal:Dalk_2094 or aym:YM304_37040

3. 2-Lysophosphatidylcholine Acylhydrolase, EC 3.1.1.5
   2-Lysolecithin + H2O <-> Carboxylic acid + H+ + Glycerophosphocholine  (cytosol)
   Genes: dal:Dalk_2094 or aym:YM304_37040

4. Sn-Glycero-3-Phosphocholine Glycerophosphohydrolase, EC 3.1.4.2, 3.1.4.46
   Glycerophosphocholine + H2O -> Choline + H+ + Glycerol-3-phosphate  (cytosol)
   Genes: spsc:E2P86_04610 or sphe:GFH32_12775 or sphz:E3D81_11765 or spsc:E2P86_00300 or psn:Pedsa_1512 or smiz:4412673_01038 or euz:DVS28_a5011 or pmuc:ING2E5A_1552 or spsc:E2P86_12770 or cmr:Cycma_3814 or ruf:TH63_14460

5. CTP:sn-glycerol-3-phosphate cytidylyltransferase, EC 2.7.7.39
   CTP + Glycerol-3-phosphate <-> PPi + CDPglycerol  (cytosol)
   Genes: stha:NCTC11429_03580 or stha:NCTC11429_03581 or spsc:E2P86_16720 or sdj:NCTC13534_05292

6. RXN-6841, EC 1.1.5.3, 1.1.99.5
   FAD + Glycerol-3-phosphate <-> Glycerone-phosphate + FADH2  (cytosol)
   Genes: spsc:E2P86_12740 or mmai:sS8_5415

7. Sn-Glycerol-1-Phosphate:Nad 2-Oxidoreductase, EC 1.1.1.261
   DL-Glyceryl 1-phosphate + NAD <-> NADH + H+ + Glycerone-phosphate  (cytosol)
   Genes: apib:G8C43_09670

8. Sn-Glycerol-1-Phosphate:Nadp 2-Oxidoreductase, EC 1.1.1.261
   NADP + DL-Glyceryl 1-phosphate <-> NADPH + H+ + Glycerone-phosphate  (cytosol)
   Genes: apib:G8C43_09670

9. 1.1.1.8-RXN, EC 1.1.1.94
   NAD + Glycerol-3-phosphate <-> NADH + H+ + Glycerone-phosphate  (cytosol)
   Genes: spsc:E2P86_09240

10. Glycerol-3-Phosphate Dehydrogenase (Nad(P)+)-(Nadp), EC 1.1.1.94
   NADP + Glycerol-3-phosphate <-> NADPH + H+ + Glycerone-phosphate  (cytosol)
   Genes: spsc:E2P86_09240

11. Phosphatidylglycerol cholinephosphohydrolase, EC 3.1.4.3
   Phosphatidylglycerol + H2O <-> H+ + Glycerol-3-phosphate + 1,2-Diacyl-sn-glycerol  (cytosol)
   Genes: shg:Sph21_1769 or psn:Pedsa_3462 or sphn:BV902_05540

12. Phosphatidylethanolamine Ethanolaminephosphohydrolase, EC 3.1.4.3
   H2O + Phosphatidylethanolamine <-> Phosphoethanolamine + H+ + 1,2-Diacyl-sn-glycerol  (cytosol)
   Genes: shg:Sph21_1769 or psn:Pedsa_3462 or sphn:BV902_05540

13. Phosphatidylcholine phosphatidohydrolase, EC 3.1.4.4
   Lecithin + H2O <-> H+ + Choline + 1,2-diacyl-sn-glycerol 3-phosphate  (cytosol)
   Genes: dex:HWD60_04795 or tam:Theam_0652

14. CTP:phosphatidate cytidyltransferase, EC 2.7.7.41
   CTP + 1,2-diacyl-sn-glycerol 3-phosphate <-> PPi + CDP-diacylglycerol  (cytosol)
   Genes: fbr:FBFL15_2697 or spdr:G6053_11145 or spsc:E2P86_17975

15. Cdp-Diacylglycerol:Phosphatidylglycerol 3-Phosphatidyltransferase, EC 2.7.8.-
   CDP-diacylglycerol + Phosphatidylglycerol <-> Cardiolipin + CMP + H+  (cytosol)
   Genes: spdr:G6053_11150

16. cardiolipin synthase, EC 2.7.8.-
   2 Phosphatidylglycerol <-> Glycerol + Cardiolipin  (cytosol)
   Genes: spsc:E2P86_13995 or xph:XppCFBP6546_13635

17. Phosphatidylethanolamine phosphatidohydrolase, EC 3.1.4.4
   H2O + Phosphatidylethanolamine <-> H+ + Aminoethanol + 1,2-diacyl-sn-glycerol 3-phosphate  (cytosol)
   Genes: dex:HWD60_04795 or tam:Theam_0652

18. Ethanolamine Ammonia-Lyase (Acetaldehyde-Forming), EC 4.3.1.7
   Aminoethanol -> NH3 + Acetaldehyde  (cytosol)
   Genes: maq:Maqu_1239

19. 2-Acyl-sn-glycero-3-phosphocholine acylhydrolase, EC 3.1.1.5
   3-Lysolecithin + H2O <-> Fatty acid + H+ + Glycerophosphocholine  (cytosol)
   Genes: dal:Dalk_2094 or aym:YM304_37040

20. Glycerophosphodiester phosphodiesterase (Glycerophosphoethanolamine), EC 3.1.4.2, 3.1.4.46
   Glycerophosphoethanolamine + H2O -> Aminoethanol + H+ + Glycerol-3-phosphate  (cytosol)
   Genes: spsc:E2P86_04610 or sphe:GFH32_12775 or sphz:E3D81_11765 or spsc:E2P86_00300 or psn:Pedsa_1512 or smiz:4412673_01038 or euz:DVS28_a5011 or pmuc:ING2E5A_1552 or spsc:E2P86_12770 or cmr:Cycma_3814 or ruf:TH63_14460

21. Phsophatidyl-L-serine carboxy-lyase, EC 4.1.1.65
   H+ + ps_BS <-> Phosphatidylethanolamine + CO2  (cytosol)
   Genes: lst:LSS_02669 or spsc:E2P86_00255

22. S-adenosyl-L-methionine:1,2-diacyl-sn-glycerol 3-amino-3-carboxypropyltransferase
   1,2-Diacyl-sn-glycerol + S-Adenosyl-L-methionine <-> DGHS + 5-Methylthioadenosine + H+  (cytosol)
   Genes: flu:CHH17_07895

23. Geranylgeranyl Diphosphate:Sn-3-O-(Geranylgeranyl)Glycerol 1-Phosphate Geranylgeranyltransferase, EC 2.5.1.42
   Geranylgeranyl diphosphate + sn-3-O-(Geranylgeranyl)glycerol 1-phosphate -> 2,3-Bis-O-(geranylgeranyl)glycerol 1-phosphate + PPi + H+  (cytosol)
   Genes: mem:Memar_1715